Heme O biosynthesis in Lampropedia cohaerens

Class: Porphyrin-containing compound metabolism. Proteins placed by automatic annotation (unreviewed entries).

Sub-pathway: heme O from protoheme
Step 1 of 1: heme o synthase (EC 2.5.1.141). Genes: ctaB (AAV94_08015, A0A0U1PZR9), ctaB (AAV94_03615, A0A0U1Q1Q9)
  heme b + (2E,6E)-farnesyl diphosphate + H2O = Fe(II)-heme o + diphosphate [RHEA:28070]
